External stimuli response > pathogen > defense mechanisms > WRKY33-dependent plant immunity
Magnolia biondii, MapMan bin assignment (PLAZA 5.0)

Identifier: 26.9.3.3
Parent bin: External stimuli response > pathogen > defense mechanisms
Child terms with annotated genes: External stimuli response > pathogen > defense mechanisms > WRKY33-dependent plant immunity > transcription factor (WRKY33) (1)

External stimuli response > pathogen > defense mechanisms > WRKY33-dependent plant immunity > transcription factor (WRKY33) (1):
MBI15_g01639_MAGBIO
